Organism: Schrenkiella parvula
Source: MapMan bin assignment (PLAZA 5.0)

Genes assigned to this bin (1):
- Sp2g28010

MapMan bin: Multi-process regulation > Programmed Cell Death (PCD) system > CPR5-CKI signalling pathway > regulatory nucleoporin (CPR5)
Identifier: 27.2.9.1
Parent bin: Multi-process regulation > Programmed Cell Death (PCD) system > CPR5-CKI signalling pathway
